MapMan bin: Solute transport > carrier-mediated transport > solute transporter (MTCC)
Species: Petunia axillaris
Database: MapMan bin assignment (PLAZA 5.0)
Identifier: 24.2.13
Parent bin: Solute transport > carrier-mediated transport

Genes assigned to this bin (78):
Peaxi162Scf00001g03323, Peaxi162Scf00002g00372, Peaxi162Scf00003g02841, Peaxi162Scf00005g00006, Peaxi162Scf00005g00017, Peaxi162Scf00009g01535, Peaxi162Scf00013g00737, Peaxi162Scf00015g00448, Peaxi162Scf00017g00320, Peaxi162Scf00029g02813, Peaxi162Scf00031g01524, Peaxi162Scf00037g00231, Peaxi162Scf00038g00177, Peaxi162Scf00038g02650, Peaxi162Scf00041g01736, Peaxi162Scf00044g00221, Peaxi162Scf00059g00126, Peaxi162Scf00062g01022, Peaxi162Scf00064g00181, Peaxi162Scf00073g00037, Peaxi162Scf00073g01115, Peaxi162Scf00074g01127, Peaxi162Scf00084g01018, Peaxi162Scf00106g01124, Peaxi162Scf00119g00945,
Peaxi162Scf00126g01228, Peaxi162Scf00130g00111, Peaxi162Scf00141g00095, Peaxi162Scf00141g00122, Peaxi162Scf00147g00176, Peaxi162Scf00152g01221, Peaxi162Scf00160g01743, Peaxi162Scf00166g00336, Peaxi162Scf00171g01025, Peaxi162Scf00179g00215, Peaxi162Scf00207g00248, Peaxi162Scf00207g00941, Peaxi162Scf00211g00072, Peaxi162Scf00211g00073, Peaxi162Scf00218g00012, Peaxi162Scf00218g00013, Peaxi162Scf00222g00714, Peaxi162Scf00263g00927, Peaxi162Scf00273g01118, Peaxi162Scf00273g01120, Peaxi162Scf00295g01131, Peaxi162Scf00314g00744, Peaxi162Scf00318g00210, Peaxi162Scf00327g00911, Peaxi162Scf00362g10019,
Peaxi162Scf00373g00710, Peaxi162Scf00390g00722, Peaxi162Scf00401g00122, Peaxi162Scf00420g00847, Peaxi162Scf00428g00416, Peaxi162Scf00447g00015, Peaxi162Scf00498g00119, Peaxi162Scf00534g00211, Peaxi162Scf00615g00519, Peaxi162Scf00658g00212, Peaxi162Scf00702g00417, Peaxi162Scf00702g00419, Peaxi162Scf00705g00028, Peaxi162Scf00809g00002, Peaxi162Scf00904g00323, Peaxi162Scf00957g00326, Peaxi162Scf00968g00213, Peaxi162Scf01012g00018, Peaxi162Scf01012g00124, Peaxi162Scf01064g00023, Peaxi162Scf01064g00024, Peaxi162Scf01071g00113, Peaxi162Scf01100g00112, Peaxi162Scf01336g00029, Peaxi162Scf01393g00017,
Peaxi162Scf01415g00034, Peaxi162Scf70848g00003, Peaxi162Scf83467g00004
